taurine and hypotaurine metabolic pathway
Mus musculus, Rat Genome Database Pathway Ontology annotations

Those metabolic reactions involved in the synthesis, utilization and/or degradation of taurine and hypotaurine.

Identifier: PW:0000165
Parent terms: is a metabolic pathway of other amino acids
Evidence codes: IEA electronic annotation; ISO sequence orthology

Genes annotated directly: IEA from KEGG (5):
Acss2 Baat Gad2 Ggt1 Ggt5

Genes annotated directly: IEA from KEGG; ISO from SMPDB (5):
- Csad (cysteine sulfinic acid decarboxylase)
- Cdo1 (cysteine dioxygenase 1, cytosolic)
- Ado (2-aminoethanethiol dioxygenase)
- Ggt6 (gamma-glutamyltransferase 6)
- Gad1 (glutamate decarboxylase 1)
